Chorismate biosynthesis in Siminovitchia fortis

Class: Metabolic intermediate biosynthesis. Proteins placed by automatic annotation (unreviewed entries).

Sub-pathway: chorismate from D-erythrose 4-phosphate and phosphoenolpyruvate
Step 2 of 7: 3-dehydroquinate synthase (EC 4.2.3.4). Genes: aroB (D4N35_000050, A0A443J3E6)
  7-phospho-2-dehydro-3-deoxy-D-arabino-heptonate = 3-dehydroquinate + phosphate [RHEA:21968]
Step 3 of 7: 3-dehydroquinate dehydratase (EC 4.2.1.10). Genes: aroD (D4N35_000705, A0A443J465)
  3-dehydroquinate = 3-dehydroshikimate + H2O [RHEA:21096]
Step 4 of 7: shikimate dehydrogenase (NADP(+)) (EC 1.1.1.25). Genes: aroE (D4N35_001205, A0A443J4B5)
  shikimate + NADP(+) = 3-dehydroshikimate + NADPH + H(+) [RHEA:17737]
Step 5 of 7: shikimate kinase (EC 2.7.1.71). Genes: aroK (D4N35_000700, A0A443J427)
  shikimate + ATP = 3-phosphoshikimate + ADP + H(+) [RHEA:13121]
Step 6 of 7: 3-phosphoshikimate 1-carboxyvinyltransferase (EC 2.5.1.19). Genes: aroA (D4N35_009860, A0A443IT05)
  3-phosphoshikimate + phosphoenolpyruvate = 5-O-(1-carboxyvinyl)-3-phosphoshikimate + phosphate [RHEA:21256]
Step 7 of 7: chorismate synthase (EC 4.2.3.5). Genes: aroC (D4N35_009875, A0A443IRW2)
  5-O-(1-carboxyvinyl)-3-phosphoshikimate = chorismate + phosphate [RHEA:21020]
